L-methionine biosynthesis via salvage pathway in Thermococcus aciditolerans

Class: Amino-acid biosynthesis. Proteins placed by automatic annotation (unreviewed entries).

Sub-pathway: S-methyl-5-thio-alpha-D-ribose 1-phosphate from S-methyl-5'-thioadenosine (phosphorylase route)
Step 1 of 1: S-methyl-5'-thioadenosine phosphorylase (EC 2.4.2.28). Genes: mtnP (FPV09_08935, A0A5C0SQC1)
  S-methyl-5'-thioadenosine + phosphate = 5-(methylsulfanyl)-alpha-D-ribose 1-phosphate + adenine [RHEA:11852]
